7,8-dihydroneopterin triphosphate biosynthesis in Helicobacter felis ATCC 49179

Class: Cofactor biosynthesis. Proteins placed by automatic annotation (unreviewed entries).

Sub-pathway: 7,8-dihydroneopterin triphosphate from GTP
Step 1 of 1: GTP cyclohydrolase I (EC 3.5.4.16). Genes: folE (Hfelis_03820, E7A988)
  GTP + H2O = 7,8-dihydroneopterin 3'-triphosphate + formate + H(+) [RHEA:17473]
